Organism: Pisum sativum
Source: MapMan bin assignment (PLAZA 5.0)

Genes assigned to this bin (1):
- Psat0s1971g0280

MapMan bin: Protein biosynthesis > ribosome biogenesis > rRNA biosynthesis > post-transcriptional rRNA modification > pseudouridylation > H/ACA small nucleolar ribonucleoprotein (snoRNP) rRNA pseudouridylation complex > core component Gar1
Identifier: 17.1.1.2.2.1.2
Parent bin: Protein biosynthesis > ribosome biogenesis > rRNA biosynthesis > post-transcriptional rRNA modification > pseudouridylation > H/ACA small nucleolar ribonucleoprotein (snoRNP) rRNA pseudouridylation complex
